Auxin signalling

Organism: Zea mays
Source: Plant Reactome R-ZMA-5608118; GO: auxin-activated signaling pathway (GO:0009734)

Inferred computationally, by protein orthology, from the curated rice pathway; names of forms and residue numbers follow that pathway's proteins.

Parent pathway: Hormone signaling, transport, and metabolism; Regulation of seed size

Steps (the source gives no order; links and order are inferred where one step's product is used by another):

(1) IAA/ABP1
IAA + Homologues of ABP1 (LOC_Os12g34460) => IAA/ABP1
Compartment: plasma membrane
Where:
  IAA = indole-3-acetic acid
  Homologues of ABP1 (LOC_Os12g34460) = any of LOC542232, ABP4, LOC118471935
  IAA/ABP1 = complex of Homologues of ABP1 (LOC_Os12g34460), IAA
Followed by: step 2

(2) IAA/ABP1/SKU5_CBP1
IAA/ABP1 + SKU5_CBP1 => IAA/ABP1/SKU5_CBP1
Compartment: plasma membrane
Where:
  SKU5_CBP1 = any of LOC732784, LOC100383470, Homologues of SKU5/CBP1 (LOC_Os08g05820)
  Homologues of SKU5/CBP1 (LOC_Os08g05820) = any of LOC100285611, LOC103641288
  IAA/ABP1/SKU5_CBP1 = complex of IAA/ABP1, SKU5_CBP1
Followed by: step 3

(3) IAA/ABP release
IAA/ABP1/SKU5_CBP1 [plasma membrane] => IAA/ABP1 [cytosol]
Followed by: step 5

(4) Clathrin-mediated endocytosis of PIN protein
PIN [plasma membrane] => PIN protein [endosome]
Where:
  PIN = any of Homologues of PIN 1 (LOC_OS02G50960), LOC100285745, LOC103637824, LOC100383548, LOC100191787, LOC103638021
  Homologues of PIN 1 (LOC_OS02G50960) = any of LOC103627718, LOC103654258
  PIN protein = any of Homologues of PIN 1 (LOC_OS02G50960), LOC100285745, LOC103637824, LOC100383548, LOC100191787, LOC103638021
Followed by: step 5

(5) IAA efflux
IAA/ABP1 [cytosol] + PIN protein [endosome] => Homologues of ABP1 (LOC_Os12g34460) [cytosol] + PIN/IAA [cytosol]
Where:
  PIN/IAA = complex of PIN protein, IAA
Followed by: step 6

(6) IAA efflux into nucleus
PIN/IAA [cytosol] => IAA [nucleoplasm]
Followed by: step 7

(7) TIRI-IAA-AUX/IAA interaction (Auxin binds TIR1 and Aux/IAA)
IAA + AUX/IAA protein + TIR1/AFB like => TIR1-IAA-AUX/IAA complex
Compartment: nucleoplasm
Where:
  AUX/IAA protein = any of LOC100285214, Homologues of IAA/AUX (LOC_Os06g07040), AUX27, LOC100284262, Homologues of OsIAA17 - Auxin-responsive Aux/IAA gene family member (LOC_OS05G14180), LOC100272504, Homologues of OsIAA19 - Auxin-responsive Aux/IAA gene family member (LOC_OS05G48590), LOC100274580, LOC100284259, Homologues of OsIAA4 - Auxin-responsive Aux/IAA gene family member (LOC_OS01G18360), Homologues of OsIAA5 - Auxin-responsive Aux/IAA gene family member (LOC_OS01G48444), LOC100283352, LOC100281448
  Homologues of IAA/AUX (LOC_Os06g07040) = any of LOC107522023, LOC100282670
  Homologues of OsIAA17 - Auxin-responsive Aux/IAA gene family member (LOC_OS05G14180) = any of LOC100191581, AUX6
  Homologues of OsIAA19 - Auxin-responsive Aux/IAA gene family member (LOC_OS05G48590) = any of LOC100284944, LOC100304074
  Homologues of OsIAA4 - Auxin-responsive Aux/IAA gene family member (LOC_OS01G18360) = any of LOC103634643, AUX13
  Homologues of OsIAA5 - Auxin-responsive Aux/IAA gene family member (LOC_OS01G48444) = any of LOC100284457, LOC100193994
  TIR1/AFB like = any of LOC103635896, LOC100281739, Homologues of AFB2, Homologues of AFB like (LOC_Os02g52230)
  Homologues of AFB2 = any of LOC100278846, LOC100216731
  Homologues of AFB like (LOC_Os02g52230) = any of LOC100279510, LOC100381660
  TIR1-IAA-AUX/IAA complex = complex of AUX/IAA protein, TIR1/AFB like, IAA
Followed by: step 8

(8) Ubiquitination and degradation of AUX/IAA
Inputs: TIR1-IAA-AUX/IAA complex
Compartment: nucleoplasm

(9) ARF inactivation by AUX/IAA
ARF + AUX/IAA protein => AUX/IAA-ARF complex
Compartment: nucleoplasm
Where:
  ARF = any of Homologues of ARF (LOC_Os10g33940), Homologues of ARF (LOC_Os06g47150), Homologues of ARF (LOC_Os06g46410), LOC103637942, LOC103630727, LOC100191784, LOC100383479, Homologues of ARF12, Homologues of ARF (LOC_Os04g56850), Homologues of ARF3, LOC100384045, Homologues of auxin response factor (LOC_OS01G70270), Homologues of auxin response factor (LOC_OS12G29520), Homologues of auxin response factor 7 (LOC_OS02G35140), LOC103646418
  Homologues of ARF (LOC_Os10g33940) = any of LOC100272511, LOC100304210
  Homologues of ARF (LOC_Os06g47150) = any of LOC100280136, ARF21
  Homologues of ARF (LOC_Os06g46410) = any of LOC103629639, LOC100502480
  Homologues of ARF12 = any of LOC100384328, LOC100382863
  Homologues of ARF (LOC_Os04g56850) = any of LOC100383226, LOC103642166
  Homologues of ARF3 = any of LOC100383168, LOC100502387
  Homologues of auxin response factor (LOC_OS01G70270) = any of LOC100274571, LOC100273501
  Homologues of auxin response factor (LOC_OS12G29520) = any of ARF28, LOC100273544
  Homologues of auxin response factor 7 (LOC_OS02G35140) = any of LOC100285977, LOC100502393
  AUX/IAA-ARF complex = complex of ARF, AUX/IAA protein

(10) ROP activation
ROP6 like-GDP => ROP6 like-GTP
Compartment: cytosol
Where:
  ROP6 like-GDP = any of ROP-GDP (LOC_Os02g02840-GDP), ROP-GDP (LOC_Os02g58730-GDP)
  ROP-GDP (LOC_Os02g02840-GDP) = complex of Homologues of ROP 6 like (LOC_Os02g02840), GDP
  Homologues of ROP 6 like (LOC_Os02g02840) = any of LOC542618, LOC542094
  ROP-GDP (LOC_Os02g58730-GDP) = complex of LOC542739, GDP
  ROP6 like-GTP = any of ROP-GTP (LOC_Os02g02840-GTP), ROP-GTP (LOC_Os02g58730-GTP)
  ROP-GTP (LOC_Os02g02840-GTP) = complex of Homologues of ROP 6 like (LOC_Os02g02840), GTP
  ROP-GTP (LOC_Os02g58730-GTP) = complex of LOC542739, GTP

Members (65): ABP4, ARF21, ARF28, AUX13, AUX27, AUX6, LOC100191581, LOC100191784, LOC100191787, LOC100193994, LOC100216731, LOC100272504, LOC100272511, LOC100273501, LOC100273544, LOC100274571, LOC100274580, LOC100278846, LOC100279510, LOC100280136, LOC100281448, LOC100281739, LOC100282670, LOC100283352, LOC100284259, LOC100284262, LOC100284457, LOC100284944, LOC100285214, LOC100285611, LOC100285745, LOC100285977, LOC100304074, LOC100304210, LOC100381660, LOC100382863, LOC100383168, LOC100383226, LOC100383470, LOC100383479, LOC100383548, LOC100384045, LOC100384328, LOC100502387, LOC100502393, LOC100502480, LOC103627718, LOC103629639, LOC103630727, LOC103634643, LOC103635896, LOC103637824, LOC103637942, LOC103638021, LOC103641288, LOC103642166, LOC103646418, LOC103654258, LOC107522023, LOC118471935, LOC542094, LOC542232, LOC542618, LOC542739, LOC732784